Biotin biosynthesis in Microbulbifer thermotolerans

Class: Cofactor biosynthesis. Proteins placed by automatic annotation (unreviewed entries).

Sub-pathway: 7,8-diaminononanoate from 8-amino-7-oxononanoate (SAM route)
Step 1 of 1: adenosylmethionine--8-amino-7-oxononanoate transaminase (EC 2.6.1.62). Genes: bioA (A3224_10825, A0A143HMS5)
  (8S)-8-amino-7-oxononanoate + S-adenosyl-L-methionine = S-adenosyl-4-methylsulfanyl-2-oxobutanoate + (7R,8S)-7,8-diammoniononanoate [RHEA:16861]

Sub-pathway: biotin from 7,8-diaminononanoate
Step 1 of 2: dethiobiotin synthase (EC 6.3.3.3). Genes: bioD (A3224_01720, A0A143HRA2)
  (7R,8S)-7,8-diammoniononanoate + CO2 + ATP = (4R,5S)-dethiobiotin + ADP + phosphate + 3 H(+) [RHEA:15805]
Step 2 of 2: biotin synthase (EC 2.8.1.6). Genes: bioB (A3224_01700, A0A143HIB9)
  (4R,5S)-dethiobiotin + (sulfur carrier)-SH + 2 reduced [2Fe-2S]-[ferredoxin] + 2 S-adenosyl-L-methionine = (sulfur carrier)-H + biotin + 2 5'-deoxyadenosine + 2 L-methionine + 2 oxidized [2Fe-2S]-[ferredoxin] [RHEA:22060]

Not placed at a step:
Member: 8-amino-7-oxononanoate synthase (EC 2.3.1.47). Genes: bioF (A3224_01705, A0A143HIC2)
  6-carboxyhexanoyl-[ACP] + L-alanine + H(+) = (8S)-8-amino-7-oxononanoate + holo-[ACP] + CO2 [RHEA:42288]
